Pyruvate fermentation to lactate in Cellulosimicrobium funkei

Class: Fermentation. Proteins placed by automatic annotation (unreviewed entries).

Sub-pathway: (S)-lactate from pyruvate
Step 1 of 1: L-lactate dehydrogenase (EC 1.1.1.27). Genes: ldh (FB00_15450, A0A0H2KL15), ldh (FB00_08055, A0A0H2L578), ldh (E1O70_19510, A0A4Y8QWV5), ldh (E1O70_16740, A0A4Y8QZ78)
  (S)-lactate + NAD(+) = pyruvate + NADH + H(+) [RHEA:23444]
